CKS2: predicted functional interactions
Reactome functional interaction network. Organism: Homo sapiens.

CKS2 has a predicted functional interaction (classifier score) with AURKA (0.93), AURKB (0.95), BIRC5 (0.96), BUB1 (0.92), CCNA2 (0.98), CCNB1 (0.99), CCNB2 (0.98), CDC20 (0.98), CDC25C (0.91), CDCA3 (0.90), CDCA5 (0.89), CDCA8 (0.94), CDK1 (0.98), CDK2 (0.95), CDK3 (0.94), CDKN1A (0.89), CDKN1B (0.88), CDT1 (0.95), CENPA (0.96), CENPW (0.88), CEP55 (0.92), CKS1B (0.97), DLGAP5 (0.94), GMNN (0.93), KIF2C (0.93), KIFC1 (0.89), KNSTRN (0.88), MAD2L1 (0.95), NCAPG (0.94), NDC80 (0.94), NEK2 (0.93), NUF2 (0.90), NUSAP1 (0.90), PRC1 (0.89), PTTG1 (0.96), RACGAP1 (0.88), RAD51 (0.93), SGO1 (0.92), SKA1 (0.90), SKA3 (0.91), SPC25 (0.94), TACC3 (0.89), TPX2 (0.89), UBE2C (0.97), ZWINT (0.93).